One subsystem of EMBL GEMs Methyloceanibacter stevinii R 67176, a genome-scale metabolic model of Methyloceanibacter stevinii R 67176: 76 reactions and 40 genes.
The model file names no subsystems; reactions are grouped by the subsystem or pathway that their identifiers have in BiGG, VMH, KEGG or MetaCyc, so a group may be only a fragment of its pathway.

1. Adenylate kinase, EC 2.7.4.3
   AMP + ATP <-> 2 ADP  (cytosol)
   Genes: WP_069444858.1

2. Adentylate kinase (GTP), EC 2.7.4.4
   AMP + GTP <-> ADP + GDP  (cytosol)
   Genes: WP_069444858.1

3. Adenylate cyclase, EC 4.6.1.1
   ATP -> CAMP + Diphosphate  (cytosol)
   Genes: WP_069445636.1 or WP_083241489.1 or (WP_083241396.1 and WP_083241489.1)

4. 3',5'-cyclic-nucleotide phosphodiesterase, EC 3.1.4.53
   CAMP + H2O -> AMP + H+  (cytosol)
   Genes: WP_069444299.1 or WP_083241111.1 or WP_083241392.1 or WP_083241408.1

5. Adenine phosphoribosyltransferase, EC 2.4.2.8
   Adenine + 5-Phospho-alpha-D-ribose 1-diphosphate -> AMP + Diphosphate  (cytosol)
   Genes: WP_069443307.1 or WP_069443577.1

6. ATP amine hydrolysis (spontaneous), EC 3.5.4.18
   ATP + H+ + H2O -> ITP + Ammonium  (cytosol)
   Genes: none (spontaneous)

7. Adentylate kinase (ITP)
   AMP + ITP <-> ADP + IDP  (cytosol)
   Genes: WP_069444858.1

8. Nucleoside triphosphate pyrophosphorylase (itp), EC 3.6.1.8
   H2O + ITP -> H+ + IMP + Diphosphate  (cytosol)
   Genes: WP_069443902.1

9. 5'-nucleotidase (IMP), EC 3.1.3.5
   H2O + IMP -> Inosine + Phosphate  (cytosol)
   Genes: WP_069445375.1

10. Insosine kinase, EC 2.7.1.73
   ATP + Inosine -> ADP + H+ + IMP  (cytosol)
   Genes: WP_069444029.1

11. Cytosine deaminase, EC 3.5.4.1
   Cytosine + H+ + H2O -> Ammonium + Uracil  (cytosol)
   Genes: WP_069444583.1

12. Deoxyuridine phosphorylase, EC 2.4.2.4
   Deoxyuridine + Phosphate <-> 2-Deoxy-D-ribose 1-phosphate + Uracil  (cytosol)

13. Purine-nucleoside phosphorylase (Deoxyinosine), EC 2.4.2.4
   Deoxyinosine + Phosphate <-> 2-Deoxy-D-ribose 1-phosphate + Hypoxanthine  (cytosol)

14. Hypoxanthine phosphoribosyltransferase (Hypoxanthine), EC 2.4.2.8
   Hypoxanthine + 5-Phospho-alpha-D-ribose 1-diphosphate -> IMP + Diphosphate  (cytosol)
   Genes: WP_069443577.1

15. Cytidylate kinase (CMP), EC 2.7.4.25
   ATP + CMP <-> ADP + CDP  (cytosol)
   Genes: WP_069443835.1

16. Nucleoside-diphosphate kinase (ATP:CDP), EC 2.7.4.6
   ATP + CDP <-> ADP + CTP  (cytosol)
   Genes: WP_069444858.1 or WP_069444965.1

17. Nucleoside triphosphate pyrophosphorylase (ctp), EC 3.6.1.8
   CTP + H2O -> CMP + H+ + Diphosphate  (cytosol)
   Genes: WP_069443674.1 or WP_069445093.1

18. Ribonucleoside triphosphate reductase  CTP, EC 1.17.4.2
   CTP + Reduced thioredoxin -> DCTP + H2O + Oxidized thioredoxin  (cytosol)
   Genes: WP_069443613.1 or WP_069445478.1

19. Nucleoside-diphosphate kinase (ATP:dCDP), EC 2.7.4.6
   ATP + DCDP <-> ADP + DCTP  (cytosol)
   Genes: WP_069444858.1 or WP_069444965.1

20. Nucleoside triphosphate pyrophosphorylase (dctp), EC 3.6.1.65
   DCTP + H2O -> DCMP + H+ + Diphosphate  (cytosol)
   Genes: WP_069443674.1 or WP_069445093.1 or WP_083241525.1

21. Cytidylate kinase (dCMP), EC 2.7.4.25
   ATP + DCMP <-> ADP + DCDP  (cytosol)
   Genes: WP_069443835.1

22. 5'-nucleotidase (dCMP), EC 3.1.3.89
   DCMP + H2O -> Deoxycytidine + Phosphate  (cytosol)
   Genes: WP_069445375.1

23. Ribonucleoside-diphosphate reductase (CDP), EC 1.17.4.1
   CDP + Reduced thioredoxin -> DCDP + H2O + Oxidized thioredoxin  (cytosol)
   Genes: WP_045364278.1

24. Diguanylate cyclase
   2 GTP -> 2 Diphosphate + Cyclic diguanosine monophosphate  (cytosol)
   Genes: WP_069443297.1 or WP_069443442.1 or WP_069444035.1 or WP_069444385.1 or WP_069444816.1 or WP_069445131.1 or WP_069445252.1 or WP_069445396.1 or WP_069445553.1 or WP_083241631.1

25. Deoxyuridine kinase (ATP:Deoxyuridine), EC 2.7.1.21
   ATP + Deoxyuridine -> ADP + DUMP + H+  (cytosol)

26. Thymidylate synthase, EC 2.1.1.45
   DUMP + 5,10-Methylenetetrahydrofolate -> 7,8-Dihydrofolate + DTMP  (cytosol)
   Genes: WP_069443426.1

27. DTMP kinase, EC 2.7.4.9
   ATP + DTMP <-> ADP + DTDP  (cytosol)
   Genes: WP_069444788.1

28. Nucleoside-diphosphate kinase (ATP:dTDP), EC 2.7.4.6
   ATP + DTDP <-> ADP + DTTP  (cytosol)
   Genes: WP_069444858.1 or WP_069444965.1

29. Nucleoside triphosphate pyrophosphorylase (dttp), EC 3.6.1.19
   DTTP + H2O -> DTMP + H+ + Diphosphate  (cytosol)
   Genes: WP_069445093.1 or WP_083241525.1

30. 5'-nucleotidase (dTMP), EC 3.1.3.89
   DTMP + H2O -> Phosphate + Thymidine  (cytosol)
   Genes: WP_069444839.1 or WP_069445375.1

31. Thymidine kinase (ATP:thymidine), EC 2.7.1.21
   ATP + Thymidine -> ADP + DTMP + H+  (cytosol)

32. GTP amine hydrolysis (spontaneous)
   GTP + H+ + H2O -> Ammonium + XTP  (cytosol)
   Genes: none (spontaneous)

33. Nucleoside triphosphate pyrophosphorylase (xtp), EC 3.6.1.66
   H2O + XTP -> H+ + Diphosphate + Xanthosine 5'-phosphate  (cytosol)
   Genes: WP_069443902.1

34. 5'-nucleotidase (XMP), EC 3.1.3.5
   H2O + Xanthosine 5'-phosphate -> Phosphate + Xanthosine  (cytosol)
   Genes: WP_069445375.1

35. Purine-nucleoside phosphorylase (Xanthosine), EC 2.4.2.1
   Phosphate + Xanthosine <-> Alpha-D-Ribose 1-phosphate + Xanthine  (cytosol)

36. Xanthine phosphoribosyltransferase, EC 2.4.2.8
   5-Phospho-alpha-D-ribose 1-diphosphate + Xanthine -> Diphosphate + Xanthosine 5'-phosphate  (cytosol)
   Genes: WP_069443577.1

37. Guanylate cyclase, EC 4.6.1.2
   GTP -> 3',5'-Cyclic GMP + Diphosphate  (cytosol)
   Genes: WP_083241489.1

38. 3',5'-cyclic-nucleotide phosphodiesterase, EC 3.1.4.35
   3',5'-Cyclic GMP + H2O -> GMP + H+  (cytosol)
   Genes: WP_069444299.1 or WP_083241392.1 or WP_083241408.1

39. Guanylate kinase (GMP:ATP), EC 2.7.4.8
   ATP + GMP <-> ADP + GDP  (cytosol)
   Genes: WP_069444768.1

40. 5'-nucleotidase (GMP), EC 3.1.3.5
   GMP + H2O -> Guanosine + Phosphate  (cytosol)
   Genes: WP_069445375.1

41. Guanosine kinase, EC 2.7.1.73
   ATP + Guanosine -> ADP + GMP + H+  (cytosol)
   Genes: WP_069444029.1

42. Guanine phosphoribosyltransferase, EC 2.4.2.8
   Guanine + 5-Phospho-alpha-D-ribose 1-diphosphate -> GMP + Diphosphate  (cytosol)
   Genes: WP_069443577.1

43. Linear diguanylate phosphodiesterase
   H2O + 5-Phosphoguanylyl(3->5)guanosine -> 2 GMP + H+  (cytosol)

44. Nucleoside-diphosphate kinase (ATP:GDP), EC 2.7.4.6
   ATP + GDP <-> ADP + GTP  (cytosol)
   Genes: WP_069444858.1 or WP_069444965.1

45. Nucleoside-diphosphate kinase (ATP:UDP), EC 2.7.4.6
   ATP + UDP <-> ADP + UTP  (cytosol)
   Genes: WP_069444858.1 or WP_069444965.1

46. Nucleoside triphosphate pyrophosphorylase (utp), EC 3.6.1.8
   H2O + UTP -> H+ + Diphosphate + UMP  (cytosol)
   Genes: WP_069445093.1

47. 5'-nucleotidase (UMP), EC 3.1.3.5
   H2O + UMP -> Phosphate + Uridine  (cytosol)
   Genes: WP_069443720.1 or WP_069444839.1 or WP_069445375.1

48. UMP kinase, EC 2.7.4.4
   ATP + UMP <-> ADP + UDP  (cytosol)
   Genes: WP_069443835.1

49. Ribonucleoside triphosphate reductase  UTP, EC 1.17.4.2
   Reduced thioredoxin + UTP -> DUTP + H2O + Oxidized thioredoxin  (cytosol)
   Genes: WP_069443613.1 or WP_069445478.1

50. DUTP diphosphatase, EC 3.6.1.23
   DUTP + H2O -> DUMP + H+ + Diphosphate  (cytosol)
   Genes: WP_083241525.1

51. Nucleoside-diphosphate kinase (ATP:dUDP), EC 2.7.4.6
   ATP + DUDP <-> ADP + DUTP  (cytosol)
   Genes: WP_069444858.1 or WP_069444965.1

52. Nicotinate-nucleotide adenylyltransferase, EC 2.7.7.18
   ATP + H+ + Nicotinate D-ribonucleotide <-> Deamino-NAD+ + Diphosphate  (cytosol)
   Genes: WP_069445760.1

53. 5'-nucleotidase (CMP), EC 3.1.3.91
   CMP + H2O -> Cytidine + Phosphate  (cytosol)
   Genes: WP_069443720.1 or WP_069445375.1

54. ATP:cytidine 5'-phosphotransferase, EC 2.7.1.48
   ATP + Cytidine -> ADP + CMP + H+  (cytosol)

55. 5'-nucleotidase (AMP), EC 3.1.3.5
   AMP + H2O -> Adenosine + Phosphate  (cytosol)
   Genes: WP_069445375.1

56. Adenosine kinase, EC 2.7.1.74
   Adenosine + ATP -> ADP + AMP + H+  (cytosol)
   Genes: WP_069444029.1 or WP_069444858.1

57. Nucleoside triphosphate pyrophosphorylase (gtp), EC 3.6.1.8
   GTP + H2O -> GMP + H+ + Diphosphate  (cytosol)
   Genes: WP_069443136.1 or WP_069443674.1 or WP_069445093.1

58. Nucleoside triphosphate pyrophosphorylase (atp), EC 3.6.1.8
   ATP + H2O -> AMP + H+ + Diphosphate  (cytosol)
   Genes: WP_069445093.1

59. Ribonucleoside-diphosphate reductase (ADP), EC 1.17.4.1
   ADP + Reduced thioredoxin -> DADP + H2O + Oxidized thioredoxin  (cytosol)
   Genes: WP_045364278.1

60. Deoxyadenylate kinase, EC 2.7.4.3
   ATP + DAMP <-> ADP + DADP  (cytosol)
   Genes: WP_069444858.1

61. Nucleoside-diphosphate kinase (ATP:dADP), EC 2.7.4.6
   ATP + DADP <-> ADP + DATP  (cytosol)
   Genes: WP_069444858.1 or WP_069444965.1

62. DATP amine hydrolysis (spontaneous)
   DATP + H+ + H2O -> DITP + Ammonium  (cytosol)
   Genes: none (spontaneous)

63. Nucleoside triphosphate pyrophosphorylase (ditp), EC 3.6.1.66
   DITP + H2O -> DIMP + H+ + Diphosphate  (cytosol)
   Genes: WP_069443902.1

64. 5'-nucleotidase (dIMP)
   DIMP + H2O -> Deoxyinosine + Phosphate  (cytosol)
   Genes: WP_069445375.1

65. Nucleoside triphosphate pyrophosphorylase (datp), EC 3.6.1.19
   DATP + H2O -> DAMP + H+ + Diphosphate  (cytosol)
   Genes: WP_069445093.1

66. 5'-nucleotidase (dAMP), EC 3.1.3.89
   DAMP + H2O -> Deoxyadenosine + Phosphate  (cytosol)
   Genes: WP_069445375.1

67. Ribonucleoside-diphosphate reductase (GDP), EC 1.17.4.1
   GDP + Reduced thioredoxin -> DGDP + H2O + Oxidized thioredoxin  (cytosol)
   Genes: WP_045364278.1

68. Deoxyguanylate kinase (dGMP:ATP), EC 2.7.4.8
   ATP + DGMP <-> ADP + DGDP  (cytosol)
   Genes: WP_069444768.1

69. Nucleoside-diphosphate kinase (ATP:dGDP), EC 2.7.4.6
   ATP + DGDP <-> ADP + DGTP  (cytosol)
   Genes: WP_069444858.1 or WP_069444965.1

70. Nucleoside triphosphate pyrophosphorylase (dgtp), EC 3.6.1.19
   DGTP + H2O -> DGMP + H+ + Diphosphate  (cytosol)
   Genes: WP_069443136.1 or WP_069443674.1 or WP_069445093.1

71. 5'-nucleotidase (dGMP), EC 3.1.3.89
   DGMP + H2O -> Deoxyguanosine + Phosphate  (cytosol)
   Genes: WP_069445375.1

72. Nucleoside triphosphate tripolyhydrolase, EC 3.1.5.1
   DGTP + H2O -> Deoxyguanosine + Inorganic triphosphate  (cytosol)
   Genes: WP_069445520.1

73. Ribonucleoside-diphosphate reductase (UDP), EC 1.17.4.1
   Reduced thioredoxin + UDP -> DUDP + H2O + Oxidized thioredoxin  (cytosol)
   Genes: WP_045364278.1

74. Ribonucleoside triphosphate reductase  ATP, EC 1.17.4.2
   ATP + Reduced thioredoxin -> DATP + H2O + Oxidized thioredoxin  (cytosol)
   Genes: WP_069443613.1 or WP_069445478.1

75. Ribonucleoside-triphosphate reductase (ATP) (flavodoxin)
   ATP + Flavodoxin (reduced) - obsolete -> DATP + H2O + Flavodoxin (oxidized) - obsolete  (cytosol)

76. Ribonucleoside triphosphate reductase  GTP, EC 1.17.4.2
   GTP + Reduced thioredoxin -> DGTP + H2O + Oxidized thioredoxin  (cytosol)
   Genes: WP_069443613.1 or WP_069445478.1

Subsystem: Nucleotide Salvage Pathway